A KEGG organism pathway
Organism: Sulfitobacter indolifex (Prokaryotes > Bacteria > Alphaproteobacteria > Sulfitobacter)
Projected from a reference pathway through KEGG orthologs, so not all of it need apply to this organism.

Reaction sequence 1
(1) D-Fructose 6-phosphate <=> D-Mannose 6-phosphate. D-Mannose 6-phosphate <=> D-Fructose 6-phosphate (R00772, EC 5.3.1.8). Catalysed by mannose-1-phosphate guanylyltransferase / mannose-6-phosphate isomerase: algA_1 (DSM14862_03340), algA_2 (DSM14862_03767).
(2) D-Mannose 6-phosphate <=> D-Mannose 1-phosphate (R01818, EC 5.4.2.8). Catalysed by phosphomannomutase / phosphoglucomutase: algC (DSM14862_02316).
(3) D-Mannose 1-phosphate => GDP-mannose. GTP + D-Mannose 1-phosphate <=> Diphosphate + GDP-mannose (R00885, EC 2.7.7.13). Catalysed by mannose-1-phosphate guanylyltransferase / mannose-6-phosphate isomerase: algA_1, algA_2.

Further reactions
D-Fructose => D-Fructose 6-phosphate. ATP + D-Fructose <=> ADP + D-Fructose 6-phosphate (R00760, EC 2.7.1.4). Catalysed by fructokinase: scrK (DSM14862_02669), DSM14862_03839.
D-Fructose 1,6-bisphosphate => D-Fructose 6-phosphate. D-Fructose 1,6-bisphosphate + H2O <=> D-Fructose 6-phosphate + Orthophosphate (R00762, EC 3.1.3.11). Catalysed by fructose-1,6-bisphosphatase II / sedoheptulose-1,7-bisphosphatase: glpX (DSM14862_01029).
D-Fructose 1,6-bisphosphate <=> D-Glyceraldehyde 3-phosphate. D-Fructose 1,6-bisphosphate <=> Glycerone phosphate + D-Glyceraldehyde 3-phosphate (R01068, EC 4.1.2.13). Catalysed by fructose-bisphosphate aldolase, class I: fda (DSM14862_01575).
D-Glyceraldehyde 3-phosphate <=> Glycerone phosphate (R01015, EC 5.3.1.1). Catalysed by triosephosphate isomerase (TIM): tpiA (DSM14862_01218).
D-Fructose 1-phosphate <=> Glycerone phosphate + D-Glyceraldehyde (R02568, EC 4.1.2.13). Catalysed by fructose-bisphosphate aldolase, class I: fda.
D-Mannose => D-Mannose 6-phosphate. Protein N(pi)-phospho-L-histidine + D-Mannose <=> Protein histidine + D-Mannose 6-phosphate (R02630, EC 2.7.1.191). Catalysed by mannose PTS system EIIA component: manX (DSM14862_02955).
alpha-D-Glucose <=> D-Fructose (R00878, EC 5.3.1.5). Catalysed by xylose isomerase: xylA (DSM14862_03505).
D-Allose 6-phosphate <=> D-Allulose 6-phosphate (R09030, EC 5.3.1.6). Catalysed by ribose 5-phosphate isomerase B: rpiB (DSM14862_01788).
Mannitol <=> D-Fructose. Mannitol + NAD+ <=> D-Fructose + NADH + H+ (R00868, EC 1.1.1.67). Catalysed by mannitol 2-dehydrogenase: mtlK (DSM14862_02660).

This pathway is Fructose and mannose metabolism - Sulfitobacter indolifex.
KEGG pathway sinl00051
Class: Metabolism > Carbohydrate metabolism

Modules complete in this genome
GDP-Man biosynthesis, Fru-6P => GDP-Man (M01000)
